Organism: Sulfurifustis variabilis. Proteins placed by automatic annotation (unreviewed entries).

Sub-pathway: 2-oxobutanoate from L-threonine
Step 1 of 1: threonine ammonia-lyase (EC 4.3.1.19). Genes: ilvA (SVA_3661, A0A1B4VGZ0)
  L-threonine = 2-oxobutanoate + NH4(+) [RHEA:22108]

Sub-pathway: L-isoleucine from 2-oxobutanoate
Step 1 of 4: acetolactate synthase (EC 2.2.1.6). Genes: SVA_0734 (A0A1B4V1L7), SVA_0733 (A0A1B4V445)
  2 pyruvate + H(+) = (2S)-2-acetolactate + CO2 [RHEA:25249]
Step 2 of 4: ketol-acid reductoisomerase (NADP(+)) (EC 1.1.1.86); ketol-acid reductoisomerase [NAD(P)(+)] (EC 1.1.1.383). Genes: ilvC (SVA_0735, A0A1B4V7J1)
  (2R)-2,3-dihydroxy-3-methylbutanoate + NADP(+) = (2S)-2-acetolactate + NADPH + H(+) [RHEA:22068]
  (2R,3R)-2,3-dihydroxy-3-methylpentanoate + NADP(+) = (S)-2-ethyl-2-hydroxy-3-oxobutanoate + NADPH + H(+) [RHEA:13493]
Step 3 of 4: dihydroxy-acid dehydratase (EC 4.2.1.9). Genes: ilvD (SVA_2314, A0A1B4VAR2)
  (2R,3R)-2,3-dihydroxy-3-methylpentanoate = (S)-3-methyl-2-oxopentanoate + H2O [RHEA:27694]
  (2R)-2,3-dihydroxy-3-methylbutanoate = 3-methyl-2-oxobutanoate + H2O [RHEA:24809]
Step 4 of 4: branched-chain-amino-acid transaminase (EC 2.6.1.42). Genes: ilvE (SVA_3817, A0A1B4VD74)
  L-leucine + 2-oxoglutarate = 4-methyl-2-oxopentanoate + L-glutamate [RHEA:18321]
  L-valine + 2-oxoglutarate = 3-methyl-2-oxobutanoate + L-glutamate [RHEA:24813]
  L-isoleucine + 2-oxoglutarate = (S)-3-methyl-2-oxopentanoate + L-glutamate [RHEA:24801]

Pathway: L-isoleucine biosynthesis (amino-acid biosynthesis) in Sulfurifustis variabilis.
